UDP-alpha-D-glucuronate biosynthesis in Thiobaca trueperi

Class: Nucleotide-sugar biosynthesis. Proteins placed by automatic annotation (unreviewed entries).

Sub-pathway: UDP-alpha-D-glucuronate from UDP-alpha-D-glucose
Step 1 of 1: UDP-glucose 6-dehydrogenase (EC 1.1.1.22). Genes: EDC35_105187 (A0A4R3MW12)
  UDP-alpha-D-glucose + 2 NAD(+) + H2O = UDP-alpha-D-glucuronate + 2 NADH + 3 H(+) [RHEA:23596]
